S-adenosylmethioninamine biosynthesis in Takifugu flavidus

Class: Amine and polyamine biosynthesis. Proteins placed by automatic annotation (unreviewed entries).

Sub-pathway: S-adenosylmethioninamine from S-adenosyl-L-methionine
Step 1 of 1: adenosylmethionine decarboxylase (EC 4.1.1.50). Genes: D4764_19G0001540 (A0A5C6NMR9)
  S-adenosyl-L-methionine + H(+) = S-adenosyl 3-(methylsulfanyl)propylamine + CO2 [RHEA:15981]
